One subsystem of EMBL GEMs Thermoactinomyces daqus H 18, a genome-scale metabolic model of Thermoactinomyces daqus H 18: 50 reactions and 25 genes.
The model file names no subsystems; reactions are grouped by the subsystem or pathway that their identifiers have in BiGG, VMH, KEGG or MetaCyc, so a group may be only a fragment of its pathway.

1. Acetyl-CoA acyltransferase (hexadecanoyl-CoA), (r)
   3-Oxooctadecanoyl-CoA + CoA <-> Acetyl-CoA + Palmitoyl-CoA (n-C16:0CoA)  (cytosol)
   Genes: WP_033101535.1

2. Acetyl-CoA C-acetyltransferase, EC 2.3.1.9
   2 Acetyl-CoA <-> Acetoacetyl-CoA + CoA  (cytosol)
   Genes: WP_033100436.1 or WP_033100856.1 or WP_033101535.1

3. 3-hydroxyacyl-CoA dehydrogenase (acetoacetyl-CoA), EC 1.1.1.35
   Acetoacetyl-CoA + H+ + NADH <-> (S)-3-Hydroxybutanoyl-CoA + NAD+  (cytosol)
   Genes: WP_052154307.1

4. 3-hydroxyacyl-CoA dehydratase (3-hydroxybutanoyl-CoA), EC 4.2.1.55
   (S)-3-Hydroxybutanoyl-CoA <-> Crotonoyl-CoA + H2O  (cytosol)
   Genes: WP_033100146.1 or WP_033100147.1 or WP_033100230.1 or WP_033100348.1 or WP_081943750.1

5. Acyl-CoA dehydrogenase (butanoyl-CoA), EC 1.3.99.3
   Butanoyl-CoA + FAD <-> Crotonoyl-CoA + FADH2  (cytosol)
   Genes: WP_033099301.1 or WP_033101538.1

6. 3-hydroxyacyl-CoA dehydrogenase (acetoacetyl-CoA), EC 1.1.1.35
   (S)-3-Hydroxybutanoyl-CoA + NAD+ -> Acetoacetyl-CoA + H+ + NADH  (cytosol)
   Genes: WP_033099298.1

7. 3-ketoacyl-CoA thiolase, EC 2.3.1.9
   Acetoacetyl-CoA + CoA -> 2 Acetyl-CoA  (cytosol)
   Genes: WP_033101535.1

8. Acetyl-CoA C-acyltransferase (butanoyl-CoA) (r), EC 2.3.1.9
   Acetyl-CoA + Butanoyl-CoA <-> 3-Oxohexanoyl-CoA + CoA  (cytosol)
   Genes: WP_033100059.1 or WP_033101535.1

9. 3-hydroxyacyl-CoA dehydrogenase (3-oxohexanoyl-CoA), EC 1.1.1.35
   3-Oxohexanoyl-CoA + H+ + NADH <-> (S)-3-Hydroxyhexanoyl-CoA + NAD+  (cytosol)
   Genes: WP_052154019.1 or WP_052154307.1

10. 3-hydroxyacyl-CoA dehydratase (3-hydroxyhexanoyl-CoA), EC 4.2.1.74
   (S)-3-Hydroxyhexanoyl-CoA <-> H2O + Trans-Hex-2-enoyl-CoA  (cytosol)
   Genes: WP_033100146.1 or WP_033100147.1 or WP_033100230.1 or WP_033100348.1 or WP_081943750.1 or WP_081943920.1

11. Acyl-CoA dehydrogenase (hexanoyl-CoA), EC 1.3.99.3
   FAD + Hexanoyl-CoA (n-C6:0CoA) <-> FADH2 + Trans-Hex-2-enoyl-CoA  (cytosol)
   Genes: WP_033099301.1 or WP_033101538.1

12. 3-hydroxyacyl-CoA dehydrogenase (3-oxohexanoyl-CoA), EC 1.1.1.35
   (S)-3-Hydroxyhexanoyl-CoA + NAD+ -> 3-Oxohexanoyl-CoA + H+ + NADH  (cytosol)
   Genes: WP_033099298.1

13. Acetyl-CoA C-acyltransferase (hexanoyl-CoA) (r), EC 2.3.1.9
   Acetyl-CoA + Hexanoyl-CoA (n-C6:0CoA) <-> 3-Oxooctanoyl-CoA + CoA  (cytosol)
   Genes: WP_033100059.1 or WP_033101535.1

14. 3-hydroxyacyl-CoA dehydrogenase (3-oxooctanoyl-CoA), EC 1.1.1.35
   3-Oxooctanoyl-CoA + H+ + NADH <-> (S)-3-Hydroxyoctanoyl-CoA + NAD+  (cytosol)
   Genes: WP_052154019.1 or WP_052154307.1

15. 3-hydroxyacyl-CoA dehydratase (3-hydroxyoctanoyl-CoA), EC 4.2.1.74
   (S)-3-Hydroxyoctanoyl-CoA <-> H2O + Trans-Oct-2-enoyl-CoA  (cytosol)
   Genes: WP_033100146.1 or WP_033100147.1 or WP_033100230.1 or WP_033100348.1 or WP_081943750.1 or WP_081943920.1

16. Acyl-CoA dehydrogenase (octanoyl-CoA), EC 1.3.99.3
   FAD + Octanoyl-CoA (n-C8:0CoA) <-> FADH2 + Trans-Oct-2-enoyl-CoA  (cytosol)
   Genes: WP_033099301.1

17. 3-hydroxyacyl-CoA dehydrogenase (3-oxooctanoyl-CoA), EC 1.1.1.35
   (S)-3-Hydroxyoctanoyl-CoA + NAD+ -> 3-Oxooctanoyl-CoA + H+ + NADH  (cytosol)
   Genes: WP_033099298.1

18. Acetyl-CoA C-acyltransferase (octanoyl-CoA) (r), EC 2.3.1.9
   Acetyl-CoA + Octanoyl-CoA (n-C8:0CoA) <-> 3-Oxodecanoyl-CoA + CoA  (cytosol)
   Genes: WP_033100059.1 or WP_033101535.1

19. 3-hydroxyacyl-CoA dehydrogenase (3-oxodecanoyl-CoA), EC 1.1.1.35
   3-Oxodecanoyl-CoA + H+ + NADH <-> (S)-3-Hydroxydecanoyl-CoA + NAD+  (cytosol)
   Genes: WP_052154019.1 or WP_052154307.1

20. 3-hydroxyacyl-CoA dehydratase (3-hydroxydecanoyl-CoA), EC 4.2.1.74
   (S)-3-Hydroxydecanoyl-CoA <-> Trans-Dec-2-enoyl-CoA + H2O  (cytosol)
   Genes: WP_033100146.1 or WP_033100147.1 or WP_033100230.1 or WP_033100348.1 or WP_081943750.1 or WP_081943920.1

21. Acyl-CoA dehydrogenase (decanoyl-CoA), EC 1.3.99.3
   Decanoyl-CoA (n-C10:0CoA) + FAD <-> Trans-Dec-2-enoyl-CoA + FADH2  (cytosol)
   Genes: WP_033099301.1

22. 3-hydroxyacyl-CoA dehydrogenase (3-oxodecanoyl-CoA), EC 1.1.1.35
   (S)-3-Hydroxydecanoyl-CoA + NAD+ -> 3-Oxodecanoyl-CoA + H+ + NADH  (cytosol)
   Genes: WP_033099298.1

23. Acetyl-CoA C-acyltransferase (dodecanoyl-CoA) (r), EC 2.3.1.9
   Acetyl-CoA + Dodecanoyl-CoA (n-C12:0CoA) <-> 3-Oxotetradecanoyl-CoA + CoA  (cytosol)
   Genes: WP_033101535.1

24. 3-hydroxyacyl-CoA dehydrogenase (3-oxotetradecanoyl-CoA), EC 1.1.1.35
   3-Oxotetradecanoyl-CoA + H+ + NADH <-> (S)-3-Hydroxytetradecanoyl-CoA + NAD+  (cytosol)
   Genes: WP_052154019.1 or WP_052154307.1

25. 3-hydroxyacyl-CoA dehydratase (3-hydroxytetradecanoyl-CoA), EC 4.2.1.74
   (S)-3-Hydroxytetradecanoyl-CoA <-> H2O + Trans-Tetradec-2-enoyl-CoA  (cytosol)
   Genes: WP_033100146.1 or WP_033100147.1 or WP_033100230.1 or WP_033100348.1 or WP_081943750.1 or WP_081943920.1

26. Acyl-CoA dehydrogenase (tetradecanoyl-CoA), EC 1.3.99.3
   FAD + Tetradecanoyl-CoA (n-C14:0CoA) <-> FADH2 + Trans-Tetradec-2-enoyl-CoA  (cytosol)
   Genes: WP_033099301.1

27. 3-cis-2-trans-enoyl-CoA isomerase, EC 5.3.3.8
   Tetradecenoyl-CoA (n-C14:1CoA) <-> Trans-Tetradec-2-enoyl-CoA  (cytosol)
   Genes: WP_033100147.1 or WP_033100348.1 or WP_081943750.1

28. 3-hydroxyacyl-CoA dehydrogenase (3-oxotetradecanoyl-CoA), EC 1.1.1.35
   (S)-3-Hydroxytetradecanoyl-CoA + NAD+ -> 3-Oxotetradecanoyl-CoA + H+ + NADH  (cytosol)
   Genes: WP_033099298.1

29. Acetyl-CoA C-acyltransferase (tetradecanoyl-CoA) (r), EC 2.3.1.9
   Acetyl-CoA + Tetradecanoyl-CoA (n-C14:0CoA) <-> 3-Oxohexadecanoyl-CoA + CoA  (cytosol)
   Genes: WP_033100059.1 or WP_033101535.1

30. 3-hydroxyacyl-CoA dehydrogenase (3-oxohexadecanoyl-CoA), EC 1.1.1.35
   3-Oxohexadecanoyl-CoA + H+ + NADH <-> (S)-3-Hydroxyhexadecanoyl-CoA + NAD+  (cytosol)
   Genes: WP_052154019.1 or WP_052154307.1

31. 3-hydroxyacyl-CoA dehydratase (3-hydroxyhexadecanoyl-CoA), EC 4.2.1.74
   (S)-3-Hydroxyhexadecanoyl-CoA <-> H2O + Trans-Hexadec-2-enoyl-CoA  (cytosol)
   Genes: WP_033100146.1 or WP_033100147.1 or WP_033100230.1 or WP_033100348.1 or WP_081943750.1 or WP_081943920.1

32. Acyl-CoA dehydrogenase (hexadecanoyl-CoA), EC 1.3.99.3
   FAD + Palmitoyl-CoA (n-C16:0CoA) <-> FADH2 + Trans-Hexadec-2-enoyl-CoA  (cytosol)
   Genes: WP_033099301.1

33. 3-cis-2-trans-enoyl-CoA isomerase, EC 5.3.3.8
   Hexadecenoyl-CoA (n-C16:1CoA) <-> Trans-Hexadec-2-enoyl-CoA  (cytosol)
   Genes: WP_033100147.1 or WP_033100348.1 or WP_081943750.1

34. 3-hydroxyacyl-CoA dehydrogenase (3-oxohexadecanoyl-CoA), EC 1.1.1.35
   (S)-3-Hydroxyhexadecanoyl-CoA + NAD+ -> 3-Oxohexadecanoyl-CoA + H+ + NADH  (cytosol)
   Genes: WP_033099298.1

35. Acetyl-CoA carboxylase, EC 6.4.1.2
   Acetyl-CoA + ATP + Bicarbonate -> ADP + H+ + Malonyl-CoA + Phosphate  (cytosol)
   Genes: WP_033101108.1 and WP_033101109.1 and WP_033101932.1 and WP_033101933.1 and WP_052154279.1

36. Malonyl-CoA-ACP transacylase, EC 2.3.1.86
   Acyl carrier protein + Malonyl-CoA <-> CoA + Malonyl-[acyl-carrier protein]  (cytosol)
   Genes: WP_033099764.1 or WP_033101254.1

37. Fatty acid biosynthesis (n-C14:1)
   Acetoacetyl-ACP + 16 H+ + 5 Malonyl-[acyl-carrier protein] + 11 NADPH -> 5 Acyl carrier protein + 5 CO2 + 6 H2O + 11 NADP+ + Cis-tetradec-7-enoyl-[acyl-carrier protein] (n-C14:1)  (cytosol)

38. Acetyl-CoA ACP transacylase, EC 2.3.1.86
   Acyl carrier protein + Acetyl-CoA <-> Acetyl-ACP + CoA  (cytosol)
   Genes: WP_033099761.1 or WP_033099765.1

39. Beta-ketoacyl-ACP synthase, EC 2.3.1.86
   Acetyl-ACP + H+ + Malonyl-[acyl-carrier protein] -> Acyl carrier protein + Acetoacetyl-ACP + CO2  (cytosol)
   Genes: WP_033099761.1 or WP_033099765.1

40. Beta-ketoacyl-ACP synthase (2), EC 2.3.1.180
   Acetyl-CoA + H+ + Malonyl-[acyl-carrier protein] -> Acetoacetyl-ACP + CO2 + CoA  (cytosol)
   Genes: WP_033099761.1 or WP_033099765.1

41. Malonyl-ACP decarboxylase, EC 4.1.1.87
   H+ + Malonyl-[acyl-carrier protein] -> Acetyl-ACP + CO2  (cytosol)
   Genes: WP_033099761.1 or WP_033099765.1 or WP_033101210.1

42. Acyl-CoA dehydrogenase (dodecanoyl-CoA), EC 1.3.99.3
   Dodecanoyl-CoA (n-C12:0CoA) + FAD -> Trans-Dodec-2-enoyl-CoA + FADH2  (cytosol)
   Genes: WP_033099301.1

43. 3-hydroxyacyl-CoA dehydratase (3-hydroxydodecanoyl-CoA), EC 4.2.1.74
   (S)-3-Hydroxydodecanoyl-CoA <-> Trans-Dodec-2-enoyl-CoA + H2O  (cytosol)
   Genes: WP_033100146.1 or WP_033100147.1 or WP_033100348.1 or WP_081943750.1

44. Acyl-CoA dehydrogenase (octadecanoyl-CoA)
   FAD + Stearoyl-CoA (n-C18:0CoA) <-> FADH2 + Trans-Octadec-2-enoyl-CoA  (cytosol)
   Genes: WP_033099301.1

45. 3-cis-2-trans-enoyl-CoA isomerase, EC 5.3.3.8
   Octadecenoyl-CoA (n-C18:1CoA) <-> Trans-Octadec-2-enoyl-CoA  (cytosol)
   Genes: WP_033100147.1 or WP_033100348.1 or WP_081943750.1

46. 3-hydroxyacyl-CoA dehydratase (3-hydroxyoctadecanoyl-CoA), EC 4.2.1.134
   (S)-3-Hydroxyoctadecanoyl-CoA <-> H2O + Trans-Octadec-2-enoyl-CoA  (cytosol)
   Genes: WP_033100147.1 or WP_033100348.1 or WP_081943750.1

47. 3-hydroxyacyl-CoA dehydrogenase (3-oxooctadecanoyl-CoA), peroxisomal, EC 1.1.1.35
   3-Oxooctadecanoyl-CoA + H+ + NADH <-> (S)-3-Hydroxyoctadecanoyl-CoA + NAD+  (cytosol)
   Genes: WP_052154307.1

48. Acetyl-CoA C-acyltransferase (decanoyl-CoA) (r), EC 2.3.1.9
   3-Oxododecanoyl-CoA + CoA -> Acetyl-CoA + Decanoyl-CoA (n-C10:0CoA)  (cytosol)
   Genes: WP_033101535.1

49. 3-hydroxyacyl-CoA dehydrogenase (3-oxododecanoyl-CoA), EC 1.1.1.35
   3-Oxododecanoyl-CoA + H+ + NADH <-> (S)-3-Hydroxydodecanoyl-CoA + NAD+  (cytosol)
   Genes: WP_052154019.1 or WP_052154307.1

50. 3-hydroxyacyl-CoA dehydrogenase (3-oxododecanoyl-CoA), EC 1.1.1.35
   (S)-3-Hydroxydodecanoyl-CoA + NAD+ -> 3-Oxododecanoyl-CoA + H+ + NADH  (cytosol)
   Genes: WP_033099298.1

Genes: WP_033100436.1, WP_033100856.1, WP_033101535.1, WP_033100059.1, WP_033101108.1, WP_033101109.1, WP_033101932.1, WP_033101933.1, WP_052154279.1, WP_033099301.1, WP_033101538.1, WP_033099761.1, WP_033099765.1, WP_033100147.1, WP_033100348.1, WP_081943750.1, WP_033100146.1, WP_033100230.1, WP_081943920.1, WP_052154307.1, WP_033099298.1, WP_052154019.1, WP_033101210.1, WP_033099764.1, WP_033101254.1

Subsystem: Membrane Lipid Metabolism